Organism: Solanum lycopersicum
Source: TomatoCyc table of 20230103 (computationally predicted pathway/genome database)

Reactions in order:
1. baicalin + H2O => baicalein + D-glucopyranuronate (EC 3.2.1.167)
   no enzyme is linked to this step in the database
2. baicalein + hydrogen peroxide => 6,7-dehydrobaicalein + 2 H2O (EC 1.11.1.7)
   enzyme: baicalein peroxidase, encoded by Solyc05g050890.3

Genes (1): Solyc05g050890

This is the pathway baicalein degradation (hydrogen peroxide detoxification)

Identifier: PWY-7214
Pathway class: Phenylpropanoid Derivative Degradation; Reactive Oxygen Species Degradation
Linked pathways: baicalin -> baicalein metabolism
Expected taxonomic range: Viridiplantae
Expected taxonomic range: Viridiplantae
References: PMID 12232215, 2152793, 20870416, 8593473, 10858442, 9575222, 10473572, 2643477

Summary (from the reference record of this pathway):
The degradation of baicalein, a main flavone found in the genus Scutellaria, is part of a novel and rapid detoxification process of hydrogen peroxide generated in oxidative bursts. Oxidative bursts are caused by mechanical damage or pathogen attacks and constitute a first response in plant defense [PMID 12232215]. Reactive oxygen species (ROS) are known to inhibit spore germination of fungal pathogens and are generally recognized for lowering pathogen viability. However, if not maintained at a non-lethal level hydrogen peroxide may cause irreparable oxidative damage to its host. Except for the hypersensitive response, which causes the death of host cells and creates a barrier against pathogens [PMID 2152793], plants need to keep a low level of ROS through the enzymatic action of peroxidases and catalases [PMID 20870416]. The first step in the pathway is the deglucuronidation of baicalin to baicalein catalyzed by the baicalin β-D-glucuronidase (baicalinase) (see baicalein metabolism), [PMID 8593473], [PMID 10858442]. This reaction produces baicalein which is an potent antifungal and antiviral agent. In addition baicalein is, besides luteolin, also the only substrate for anionic cell-wall associated peroxidases which catalyze its oxidation to 6,7-dehydrobaicalein. Three baicalein specific peroxidases have been cloned and characterized to date [PMID 9575222] [PMID 10473572]. Peroxidase 1 is special in a sense that, upon stress, it not only acts as an enzyme but also as an structural protein that covalently cross-links with lignincellulose and in doing so reinforces the stability of the cell wall. In the presence of hydrogen peroxide peroxidase 1 becomes insoluble, hence, acts like defense-related structural proteins (extensins and proline-rich proteins) [PMID 2643477]. This reaction is catalyzed by peroxidase itself and efficiently consummates hydrogen peroxide. The other two baicalein specific peroxidases (peroxidase 2 and 3) remain soluble upon stress, hence act not as structural proteins but also efficiently detoxify hydrogen peroxide. The pathway is activated in a short time after exposure to stress. It was proposed that the constitutive presence of the peroxidases and the substrates, i.e. baicalein allow for such a rapid response as the peroxidases are not up-regulated under stress [PMID 10473572].
